Ubiquinone biosynthesis in Candidatus Roseilinea

Genome GCA_025998955.1 (Chloroflexota); 6 of 9 orthologous groups present.

- UbiA, 4-hydroxybenzoate polyprenyltransferase (COG0382; EC 2.5.1.39): KatS3mg053_2727 (BCX04789.1, 317 aa), KatS3mg053_3410 (BCX05472.1, 311 aa), KatS3mg053_3936 (BCX05998.1, 315 aa)
  an all-trans-polyprenyl diphosphate + 4-hydroxybenzoate = a 4-hydroxy-3-(all-trans-polyprenyl)benzoate + diphosphate
- UbiD, 3-polyprenyl-4-hydroxybenzoate decarboxylase catalytic subunit (COG0043; EC 4.1.1.98): KatS3mg053_2528 (BCX04590.1, 464 aa)
  a 4-hydroxy-3-(all-trans-polyprenyl)benzoate + H(+) = a 2-(all-trans-polyprenyl)phenol + CO2
- UbiX, 3-polyprenyl-4-hydroxybenzoate decarboxylase partner subunit (COG0163; EC 2.5.1.129): KatS3mg053_1101 (BCX03163.1, 198 aa)
  dimethylallyl phosphate + FMNH2 = prenylated FMNH2 + phosphate
- UbiH, 2-polyprenyl-6-methoxyphenol hydroxylase (COG0654; EC 1.14.13.240): KatS3mg053_1053 (BCX03115.1, 397 aa), KatS3mg053_3932 (BCX05994.1, 463 aa)
  a 2-(all-trans-polyprenyl)phenol + NADPH + O2 + H(+) = a 3-(all-trans-polyprenyl)benzene-1,2-diol + NADP(+) + H2O
- AarF, Probable protein kinase of UbiI (COG0661): KatS3mg053_0498 (BCX02560.1, 568 aa), KatS3mg053_3068 (BCX05130.1, 599 aa)
- UbiG, 2-polyprenyl-6-hydroxyphenol methylase (COG2227; EC 2.1.1.222): KatS3mg053_0347 (BCX02409.1, 281 aa), KatS3mg053_0349 (BCX02411.1, 259 aa), KatS3mg053_0520 (BCX02582.1, 277 aa), KatS3mg053_1511 (BCX03573.1, 270 aa), KatS3mg053_1585 (BCX03647.1, 221 aa), KatS3mg053_3845 (BCX05907.1, 316 aa)
  a 3-(all-trans-polyprenyl)benzene-1,2-diol + S-adenosyl-L-methionine = a 2-methoxy-6-(all-trans-polyprenyl)phenol + S-adenosyl-L-homocysteine + H(+)
Not found in this genome: UbiC (COG3161), COQ7 (COG2941), COQ4 (COG5031)
